FAD biosynthesis in Collimonas fungivorans Ter331

Class: Cofactor biosynthesis. Proteins placed by automatic annotation (unreviewed entries).

Sub-pathway: FAD from FMN
Step 1 of 1: FAD synthase (EC 2.7.7.2); riboflavin kinase (EC 2.7.1.26). Genes: ribF (CFU_3259, G0ACX8)
  FMN + ATP + H(+) = FAD + diphosphate [RHEA:17237]
  riboflavin + ATP = FMN + ADP + H(+) [RHEA:14357]
